Pyrimidine metabolism - Candidatus Andeanibacterium colombiense
KEGG pathway acob00240
Organism: Candidatus Andeanibacterium colombiense (Prokaryotes > Bacteria > Alphaproteobacteria > Andeanibacterium)
Derived from the reference map by orthology, which does not show that the pathway is active here.
Class: Metabolism > Nucleotide metabolism

[Pyrimidine deoxyribonucleotide biosynthesis, UDP => dTTP (module M00938, complete in this genome)]
(1) UDP => dUDP. dUDP + Thioredoxin disulfide + H2O <=> Thioredoxin + UDP (R02018, EC 1.17.4.1). Catalysed by ribonucleoside-diphosphate reductase alpha chain: P0Y56_09540; ribonucleoside-diphosphate reductase beta chain: P0Y56_09575.
(2) dUDP <=> dUTP. ATP + dUDP <=> ADP + dUTP (R02331, EC 2.7.4.6). Catalysed by nucleoside-diphosphate kinase: ndk (P0Y56_16710).
(3) dUTP => dUMP. dUTP + H2O <=> dUMP + Diphosphate (R02100, EC 3.6.1.23). Catalysed by dUTP diphosphatase: dut (P0Y56_08195).
(4) dUMP => dTMP. dUMP + 5,10-Methylenetetrahydrofolate <=> Dihydrofolate + dTMP (R02101, EC 2.1.1.45). Catalysed by thymidylate synthase: thyA (P0Y56_02560).
(5) dTMP => dTDP. ATP + dTMP <=> ADP + dTDP (R02094, EC 2.7.4.9). Catalysed by dTMP kinase: tmk (P0Y56_01575).
(6) dTDP <=> dTTP. ATP + dTDP <=> ADP + dTTP (R02093, EC 2.7.4.6). Catalysed by nucleoside-diphosphate kinase: ndk.

[Pyrimidine ribonucleotide biosynthesis, UMP => UDP/UTP,CDP/CTP (module M00052, complete in this genome)]
(1) UMP <=> UDP. ATP + UMP <=> ADP + UDP (R00158, EC 2.7.4.22). Catalysed by uridylate kinase: pyrH (P0Y56_00160).
(2) UDP <=> UTP. ATP + UDP <=> ADP + UTP (R00156, EC 2.7.4.6). Catalysed by nucleoside-diphosphate kinase: ndk.
(3) UTP => CTP. ATP + UTP + Ammonia <=> ADP + Orthophosphate + CTP (R00571, EC 6.3.4.2). Catalysed by CTP synthase: P0Y56_01355. Alternatively: ATP + UTP + L-Glutamine + H2O <=> ADP + Orthophosphate + CTP + L-Glutamate (R00573, EC 6.3.4.2). Catalysed by CTP synthase: P0Y56_01355.
(4) CTP <=> CDP. ATP + CDP <=> ADP + CTP (R00570, EC 2.7.4.6). Catalysed by nucleoside-diphosphate kinase: ndk.

[Deoxyribonucleotide biosynthesis, ADP/GDP/CDP/UDP => dATP/dGTP/dCTP/dUTP (module M00053, complete in this genome)]
(1) ADP => dADP. dADP + Thioredoxin disulfide + H2O <=> Thioredoxin + ADP (R02017, EC 1.17.4.1). Catalysed by ribonucleoside-diphosphate reductase alpha chain: P0Y56_09540; ribonucleoside-diphosphate reductase beta chain: P0Y56_09575.
(2) dADP => dATP. ATP + dADP <=> ADP + dATP (R01137, EC 2.7.4.6). Catalysed by nucleoside-diphosphate kinase: ndk.
(3) New starting compound: GDP => dGDP. dGDP + Thioredoxin disulfide + H2O <=> GDP + Thioredoxin (R02019, EC 1.17.4.1). Catalysed by ribonucleoside-diphosphate reductase alpha chain: P0Y56_09540; ribonucleoside-diphosphate reductase beta chain: P0Y56_09575.
(4) dGDP => dGTP. ATP + dGDP <=> ADP + dGTP (R01857, EC 2.7.4.6). Catalysed by nucleoside-diphosphate kinase: ndk.
(5) New starting compound: CDP => dCDP. dCDP + Thioredoxin disulfide + H2O <=> Thioredoxin + CDP (R02024, EC 1.17.4.1). Catalysed by ribonucleoside-diphosphate reductase alpha chain: P0Y56_09540; ribonucleoside-diphosphate reductase beta chain: P0Y56_09575.
(6) dCDP <=> dCTP. ATP + dCDP <=> ADP + dCTP (R02326, EC 2.7.4.6). Catalysed by nucleoside-diphosphate kinase: ndk.
(7) New starting compound: UDP => dUDP. Reaction R02018 (P0Y56_09540, P0Y56_09575), as in step 1 of module M00938.
(8) dUDP <=> dUTP. Reaction R02331 (ndk), as in step 2 of module M00938.

[De novo pyrimidine biosynthesis, glutamine (+ PRPP) => UMP (module M00051, partly present)]
(1) L-Glutamine => Carbamoyl phosphate. 2 ATP + L-Glutamine + HCO3- + H2O <=> 2 ADP + Orthophosphate + L-Glutamate + Carbamoyl phosphate (R00575, EC 6.3.5.5). Catalysed by carbamoyl-phosphate synthase large subunit: carB (P0Y56_02105); carbamoyl-phosphate synthase small subunit: carA (P0Y56_02115).
(2) Carbamoyl phosphate => N-Carbamoyl-L-aspartate. Carbamoyl phosphate + L-Aspartate <=> Orthophosphate + N-Carbamoyl-L-aspartate (R01397, EC 2.1.3.2). Catalysed by aspartate carbamoyltransferase catalytic subunit: P0Y56_13680.
(3) N-Carbamoyl-L-aspartate <=> (S)-Dihydroorotate. (S)-Dihydroorotate + H2O <=> N-Carbamoyl-L-aspartate (R01993, EC 3.5.2.3). Catalysed by dihydroorotase: pyrC (P0Y56_04370), P0Y56_13685.
(4) (S)-Dihydroorotate <=> Orotate. (S)-Dihydroorotate + Quinone <=> Orotate + Hydroquinone (R01868, EC 1.3.5.2). Catalysed by dihydroorotate dehydrogenase: P0Y56_06315.
(5) Orotate + 5-Phospho-alpha-D-ribose 1-diphosphate <=> Orotidine 5'-phosphate. Orotidine 5'-phosphate + Diphosphate <=> Orotate + 5-Phospho-alpha-D-ribose 1-diphosphate (R01870, EC 2.4.2.10). Catalysed by orotate phosphoribosyltransferase: pyrE (P0Y56_04515).
(6) Orotidine 5'-phosphate => UMP. Orotidine 5'-phosphate <=> UMP + CO2 (R00965, EC 4.1.1.23). Catalysed by orotidine-5'-phosphate decarboxylase: pyrF (P0Y56_03215).

[Further reactions]
- 3-Ureidopropionate => beta-Alanine. 3-Ureidopropionate + H2O <=> beta-Alanine + CO2 + Ammonia (R00905, EC 3.5.1.6). Catalysed by beta-ureidopropionase / N-carbamoyl-L-amino-acid hydrolase: P0Y56_15025.
- (R)-3-Ureidoisobutyrate => (R)-3-Amino-2-methylpropanoate. (R)-3-Ureidoisobutyrate + H2O <=> (R)-3-Amino-2-methylpropanoate + CO2 + Ammonia (R04666, EC 3.5.1.6). Catalysed by beta-ureidopropionase / N-carbamoyl-L-amino-acid hydrolase: P0Y56_15025.
- 3-Oxopropanoate => 3-Hydroxypropanoate. 3-Hydroxypropanoate + NADP+ <=> 3-Oxopropanoate + NADPH + H+ (R09289, EC 1.1.1.-). Catalysed by 3-hydroxypropanoate dehydrogenase: P0Y56_04095.
- UMP => Uridine. UMP + H2O <=> Uridine + Orthophosphate (R00963, EC 3.1.3.5). Catalysed by 5'-nucleotidase: P0Y56_09310; 5'/3'-nucleotidase: surE (P0Y56_13655).
- dUMP => dUDP. ATP + dUMP <=> ADP + dUDP (R02098, EC 2.7.4.9). Catalysed by dTMP kinase: tmk.
- dUMP => Deoxyuridine. dUMP + H2O <=> Deoxyuridine + Orthophosphate (R02102, EC 3.1.3.5). Catalysed by 5'-nucleotidase: P0Y56_09310; 5'/3'-nucleotidase: surE.
- Deoxyuridine => dUMP. ATP + Deoxyuridine <=> ADP + dUMP (R02099, EC 2.7.1.21). Catalysed by thymidine kinase: P0Y56_14465.
- dTMP => Thymidine. dTMP + H2O <=> Thymidine + Orthophosphate (R01569, EC 3.1.3.5). Catalysed by 5'-nucleotidase: P0Y56_09310; 5'/3'-nucleotidase: surE.
- Thymidine => dTMP. ATP + Thymidine <=> ADP + dTMP (R01567, EC 2.7.1.21). Catalysed by thymidine kinase: P0Y56_14465.
- dTTP => dTMP. dTTP + H2O <=> dTMP + Diphosphate (R11323, EC 3.6.1.9, 3.6.1.-). Catalysed by nucleoside triphosphate diphosphatase: mazG (P0Y56_01545); nucleoside triphosphate pyrophosphatase: P0Y56_05285, P0Y56_10625.
- UTP => UMP. UTP + H2O <=> UMP + Diphosphate (R00662, EC 3.6.1.9, 3.6.1.-). Catalysed by nucleoside triphosphate diphosphatase: mazG; nucleoside triphosphate pyrophosphatase: P0Y56_05285, P0Y56_10625.
- CTP => CMP. CTP + H2O <=> CMP + Diphosphate (R00515, EC 3.6.1.9, 3.6.1.-). Catalysed by nucleoside triphosphate diphosphatase: mazG; nucleoside triphosphate pyrophosphatase: P0Y56_05285, P0Y56_10625.
- CMP => Cytidine. CMP + H2O <=> Cytidine + Orthophosphate (R00511, EC 3.1.3.5). Catalysed by 5'-nucleotidase: P0Y56_09310; 5'/3'-nucleotidase: surE.
- CMP <=> CDP. ATP + CMP <=> ADP + CDP (R00512, EC 2.7.4.25). Catalysed by CMP/dCMP kinase: P0Y56_03125.
- dCMP => Deoxycytidine. dCMP + H2O <=> Deoxycytidine + Orthophosphate (R01664, EC 3.1.3.5). Catalysed by 5'-nucleotidase: P0Y56_09310; 5'/3'-nucleotidase: surE.
- dCMP <=> dCDP. ATP + dCMP <=> ADP + dCDP (R01665, EC 2.7.4.25). Catalysed by CMP/dCMP kinase: P0Y56_03125.
- 2'-Deoxy-5-hydroxymethylcytidine-5'-diphosphate => 2'-Deoxy-5-hydroxymethylcytidine-5'-triphosphate. 2'-Deoxy-5-hydroxymethylcytidine-5'-diphosphate + ATP <=> 2'-Deoxy-5-hydroxymethylcytidine-5'-triphosphate + ADP (R00139, EC 2.7.4.6). Catalysed by nucleoside-diphosphate kinase: ndk.
- Deoxycytidine => Deoxyuridine. Deoxycytidine + H2O <=> Deoxyuridine + Ammonia (R02485, EC 3.5.4.5). Catalysed by cytidine deaminase: P0Y56_12260.
- dCTP => dUTP. dCTP + H2O <=> dUTP + Ammonia (R02325, EC 3.5.4.13). Catalysed by dCTP deaminase: dcd (P0Y56_08535).
- Cytidine => Uridine. Cytidine + H2O <=> Uridine + Ammonia (R01878, EC 3.5.4.5). Catalysed by cytidine deaminase: P0Y56_12260.
- 3'-UMP => Uridine. 3'-UMP + H2O <=> Uridine + Orthophosphate (R01877, EC 3.1.3.6). Catalysed by 5'/3'-nucleotidase: surE.
- 3'-CMP => Cytidine. 3'-CMP + H2O <=> Cytidine + Orthophosphate (R02370, EC 3.1.3.6). Catalysed by 5'/3'-nucleotidase: surE.

[Modules complete in this genome]
- Pyrimidine ribonucleotide biosynthesis, UMP => UDP/UTP,CDP/CTP (M00052)
- Deoxyribonucleotide biosynthesis, ADP/GDP/CDP/UDP => dATP/dGTP/dCTP/dUTP (M00053)
- Pyrimidine deoxyribonucleotide biosynthesis, UDP => dTTP (M00938)
